# O-Antigen repeat unit biosynthesis - Aurantimicrobium photophilum
KEGG pathway aum00542
Organism: Aurantimicrobium photophilum (Prokaryotes > Bacteria > Actinomycetota > Aurantimicrobium)
Projected from a reference pathway through KEGG orthologs, so not all of it need apply to this organism.
Class: Metabolism > Glycan biosynthesis and metabolism

## Genes
  AURMO_00469: Decaprenyl-phosphate N-acetylglucosaminephosphotransferase [K02851; EC 2.7.8.33, 2.7.8.35]
